D-ribose degradation in Mobilicoccus pelagius NBRC 104925

Class: Carbohydrate metabolism. Proteins placed by automatic annotation (unreviewed entries).

Sub-pathway: D-ribose 5-phosphate from beta-D-ribopyranose
Step 2 of 2: ribokinase (EC 2.7.1.15). Genes: rbsK (MOPEL_135_00340, H5UVN8)
  D-ribose + ATP = D-ribose 5-phosphate + ADP + H(+) [RHEA:13697]
